Gut microbiome atlas model msp_0162: Reactions with no subsystem (part 1 of 3)
Organism: unclassified Blautia (metagenomic species pangenome msp_0162)
470 reactions.

reaction | equation | compartment | EC | gene rule | PMID
rxn00106: Triphosphate phosphohydrolase | Phosphate + PPi => H2O + Triphosphate | cytosol | 3.6.1.25, 3.6.1.1 | - | -
rxn00104: ATP:polyphosphate phosphotransferase | ADP + H+ + Triphosphate => ATP + PPi | cytosol | 2.7.4.1 | - | -
rxn10052: adenylate kinase (Inorganic triphosphate) | AMP + H+ + Triphosphate <=> ADP + PPi | cytosol | 2.7.4.3 | - | -
rxn00137: Adenosine 3',5'-bisphosphate 3'(2')-phosphohydrolase | H2O + Adenosine 3-5-bisphosphate => Phosphate + AMP + H+ | cytosol | 3.1.3.7 | - | -
rxn00142: S-Adenosyl-L-homocysteine aminohydrolase | NH3 + S-Inosyl-L-homocysteine => H2O + S-Adenosyl-homocysteine + H+ | cytosol | 3.5.4.28 | - | -
rxn02776: S-Adenosyl-L-methionine:uroporphyrin-III C-methyltransferase | 2 S-Adenosyl-L-methionine + 2 H+ + Uroporphyrin III <=> 2 S-Adenosyl-homocysteine + Sirohydrochlorin | cytosol | 2.1.1.107 | - | -
rxn04046: S-adenosyl-L-methionine:cobalt-factor-II C20-methyltransferase | S-Adenosyl-L-methionine + Cobalt-precorrin 2 <=> S-Adenosyl-homocysteine + H+ + Cobalt-precorrin 3 | cytosol | 2.1.1.151 | - | -
rxn09557: uroporphyrinogen methyltransferase | 2 S-Adenosyl-L-methionine + UroporphyrinogenIII <=> 2 S-Adenosyl-homocysteine + 4 H+ + Sirohydrochlorin | cytosol | 2.1.1.107 | - | -
rxn12221: sirohydrochlorin ferrochelatase | Fe2+ + Sirohydrochlorin <=> 2 H+ + Siroheme | cytosol | - | - | -
Biomass_Bacteria | 54.613 H2O + 59.98 ATP + 0.001787 NAD + 4.5e-05 NADH + 0.000335 NADPH + 0.000112 NADP + 0.000168 CoA + 0.01128 NH3 + 0.000223 FAD + 0.000223 Pyridoxal phosphate + 0.000223 S-Adenosyl-L-methionine + 0.000279 Acetyl-CoA + 0.2557 L-Glutamate + 0.000223 Heme + 0.003008 Mn2+ + 0.5953 Glycine + 0.003008 Zn2+ + 0.4991 L-Alanine + 0.2091 GTP + 0.3334 L-Lysine + 0.2342 L-Aspartate + 0.000223 GSH + 0.00376 Sulfate + 0.2874 L-Arginine + 0.1298 CTP + 0.2557 L-Glutamine + 0.2097 L-Serine + 0.000223 TPP + 0.003008 Cu2+ + 0.1493 L-Methionine + 0.1401 UTP + 0.004512 Ca2+ + 0.05523 L-Tryptophan + 0.18 L-Phenylalanine + 0.134 L-Tyrosine + 3.1e-05 Malonyl-CoA + 9.8e-05 Succinyl-CoA + 0.08899 L-Cysteine + 0.000223 Tetrahydrofolate + 0.004512 Cl- + 0.4378 L-Leucine + 0.02481 dATP + 0.03327 Putrescine + 0.0921 L-Histidine + 0.000223 5-10-Methylenetetrahydrofolate + 0.2148 L-Proline + 0.2342 L-Asparagine + 0.003008 Co2+ + 0.4119 L-Valine + 0.2465 L-Threonine + 0.000223 10-Formyltetrahydrofolate + 0.000223 Chorismate + 0.000223 Riboflavin + 0.02561 dGTP + 0.007519 Mg + 0.006744 Spermidine + 0.2823 L-Isoleucine + 0.000223 5-Methyltetrahydrofolate + 0.02561 dCTP + 0.02481 TTP + 0.000223 Siroheme + 5.5e-05 Bactoprenyl diphosphate + 0.006767 Fe2+ + 0.006767 fe3 + 0.001345 two linked disacharide tripeptide murein units (uncrosslinked, middle of chain) + 0.000605 two disacharide linked murein units, tripeptide crosslinked tetrapeptide (A2pm->D-ala) (middle of chain) + 0.005381 two linked disacharide tetrapeptide murein units (uncrosslinked, middle of chain) + 0.005448 two disacharide linked murein units, tetrapeptide corsslinked tetrapeptide (A2pm->D-ala) (middle of chain) + 0.000673 three disacharide linked murein units (tetrapeptide crosslinked tetrapeptide (A2pm->D-ala) & tetrapeptide corsslinked tetrapeptide (A2pm->D-ala)) (middle of chain) => 59.81 ADP + 58.8062 Phosphate + 0.7498 PPi + 59.81 H+ + Biomass | cytosol | - | - | -
rxn00144: 2,3-Diaminopropionate ammonia-lyase | H2O + H+ + 2,3-Diaminopropionate => 2 NH3 + Pyruvate | cytosol | 4.3.1.15 | - | -
rxn00950: Cystathionine L-homocysteine-lyase (deaminating) | H2O + Cystathionine <=> NH3 + Pyruvate + Homocysteine | cytosol | 4.4.1.8 | - | -
rxn02185: 2-Acetolactate pyruvate-lyase (carboxylating) | TPP + ALCTT <=> Pyruvate + 2-Hydroxyethyl-ThPP | cytosol | 2.2.1.6 | - | -
rxn05938 | CoA + Pyruvate + Oxidizedferredoxin => CO2 + Acetyl-CoA + H+ + Reducedferredoxin | cytosol | 1.2.7.1 | - | -
rxn01133: Acetyl-CoA:maltose O-acetyltransferase | Acetyl-CoA + Maltose => CoA + Acetyl-maltose | cytosol | 2.3.1.79 | - | -
rxn01379: Acetyl-CoA:kanamycin-B N6'-acetyltransferase | Acetyl-CoA + Bekanamycin => CoA + H+ + N6'-Acetylkanamycin-B | cytosol | 2.3.1.82 | - | -
rxn06190: Acyl-CoA:beta-D-galactoside 6-acetyltransferase | Acetyl-CoA + beta-D-Galactoside => CoA + 6-Acetyl-beta-D-galactoside | cytosol | 2.3.1.18 | - | -
rxn06673: Acetyl-CoA:carbon-dioxide ligase (ADP-forming) | Acetyl-CoA + Carboxybiotin-carboxyl-carrier protein => Malonyl-CoA + Holo-[carboxylase] | cytosol | 6.4.1.2 | - | -
rxn06672: biotin-carboxyl-carrier-protein:carbon-dioxide ligase (ADP-forming) | ATP + H2CO3 + Holo-[carboxylase] <=> ADP + Phosphate + H+ + Carboxybiotin-carboxyl-carrier protein | cytosol | 6.3.4.14 | - | -
rxn08607: D-glucose O-acetyltransferase | Acetyl-CoA + D-Glucose => CoA + 6-Acetyl-D-glucose | cytosol | 2.3.1.79 | - | -
rxn14279: acetyl-CoA:phosphinothricin N-acetyltransferase | Acetyl-CoA + Phosphinothricin <=> CoA + N-Acetylphinothricin | cytosol | 2.3.1.183 | - | -
rxn05760: L-Glutamate:ferredoxin oxidoreductase (transaminating) | 2 L-Glutamate + Oxidizedferredoxin <=> 2-Oxoglutarate + L-Glutamine + 2 H+ + Reducedferredoxin | cytosol | 1.4.7.1 | - | -
rxn05794: Oxalosuccinate:NADP+ oxidoreductase (decarboxylating) | NADPH + CO2 + 2-Oxoglutarate => NADP + 2 H+ + Oxalosuccinate | cytosol | 1.1.1.42 | - | -
rxn05939: 2-oxoglutarate synthase (rev) | CO2 + H+ + Succinyl-CoA + Reducedferredoxin <=> CoA + 2-Oxoglutarate + Oxidizedferredoxin | cytosol | 1.2.7.3 | - | -
rxn11732 | NADH + 2-Oxoglutarate + H+ => NAD + 2-Hydroxyglutarate | cytosol | 1.1.1.95 | - | -
rxn05759: Reduced ferredoxin:H+ oxidoreductase | 2 Oxidizedferredoxin + H2 => 2 H+ + 2 Reducedferredoxin | cytosol | 1.12.7.2 | - | -
rxn05902: Hydrogen-sulfide:ferredoxin oxidoreductase | 7 H+ + Sulfite + 3 Reducedferredoxin => 3 H2O + H2S + 3 Oxidizedferredoxin | cytosol | 1.8.7.1 | - | -
rxn05937: Ferredoxin:NADP+ oxidoreductase | NADP + H+ + Reducedferredoxin <=> NADPH + Oxidizedferredoxin | cytosol | 1.18.1.2 | - | -
rxn05940: 2-oxobutanoate:ferredoxin 2-oxidoreductase (CoA-propionylating) | CoA + 2-Oxobutyrate + Oxidizedferredoxin <=> CO2 + H+ + Propionyl-CoA + Reducedferredoxin | cytosol | 1.2.7.1, 1.2.7.2 | - | -
rxn11987: Hydrogen-sulfide:ferredoxin oxidoreductase | 3 H2O + Selenide + 6 Oxidizedferredoxin <=> 6 H+ + Selenite + 6 Reducedferredoxin | cytosol | 1.8.7.1 | - | -
rxn03371: AMP,sulfite:(acceptor) oxidoreductase | AMP + Cytochrome c3+ + Selenite => 2 H+ + Cytochrome c2+ + Adenylylselenate | cytosol | 1.8.99.2 | - | -
rxn13994: AMP,sulfite:(acceptor) oxidoreductase | 2 Cytochrome c2+ + Adenylylselenate => AMP + 2 Cytochrome c3+ + Selenite | cytosol | 1.8.99.2 | - | -
rxn03372: ATP:adenylylsulfate 3'-phosphotransferase | ATP + Adenylylselenate <=> ADP + H+ + 3'-Phosphoadenylylselenate | cytosol | 2.7.1.25 | - | -
rxn06200: Phosphoenolpyruvate:protein-L-histidine N-pros-phosphotransferase | Pyruvate + H+ + Protein N-pros-phosphohistidine => Phosphoenolpyruvate + Protein histidine | cytosol | 2.7.3.9 | - | -
rxn00411: CTP:pyruvate O2-phosphotransferase | Phosphoenolpyruvate + CDP => Pyruvate + CTP | cytosol | 2.7.1.40 | - | -
rxn10951: PDH2 | CoA + Pyruvate + FMN + H+ => CO2 + Acetyl-CoA + FMNH2 | cytosol | 1.2.7.1 | - | -
rxn11007: TMDSf | 5-10-Methylenetetrahydrofolate + dUMP + FMNH2 <=> FMN + Tetrahydrofolate + dTMP | cytosol | 2.1.1.45 | - | -
rxn00685: 5,6,7,8-Tetrahydrofolate:NAD+ oxidoreductase | NAD + Tetrahydrofolate => NADH + 3 H+ + Folate | cytosol | 1.5.1.3 | - | -
rxn00687: 5,6,7,8-Tetrahydrofolate:NADP+ oxidoreductase | NADP + Tetrahydrofolate => NADPH + 3 H+ + Folate | cytosol | 1.5.1.3 | - | -
rxn09498: glycine-cleavage system (lipoamide) irreversible, mitochondrial | Tetrahydrofolate + S-aminomethyldihydrolipoamide <=> NH3 + 5-10-Methylenetetrahydrofolate + Dihydrolipoamide | cytosol | 2.1.2.10 | - | -
rxn00909: 5-Methyltetrahyfrofolate:(acceptor) oxidoreductase | 5-10-Methylenetetrahydrofolate + FADH2 <=> FAD + 5-Methyltetrahydrofolate | cytosol | 1.5.1.20, 1.7.99.5 | - | -
rxn90004 | Pyruvate + dCTP <=> Phosphoenolpyruvate + dCDP | cytosol | 2.7.1.40 | - | -
rxn00460: UTP:pyruvate O2-phosphotransferase | UDP + Phosphoenolpyruvate => Pyruvate + UTP | cytosol | 2.7.1.40 | - | -
rxn90005 | Pyruvate + TTP <=> Phosphoenolpyruvate + dTDP | cytosol | 2.7.1.40 | - | -
rxn00517: ITP:pyruvate O2-phosphotransferase | Phosphoenolpyruvate + IDP => Pyruvate + ITP | cytosol | 2.7.1.40 | - | -
rxn00557: ITP:D-fructose-6-phosphate 1-phosphotransferase | ITP + D-fructose-6-phosphate => IDP + D-fructose-1,6-bisphosphate | cytosol | 2.7.1.11 | - | -
rxn08067: adentylate kinase (ITP) | AMP + ITP <=> ADP + IDP | cytosol | 2.7.4.3 | - | -
rxn01348: ITP:Sedoheptulose 7-phosphate 1-phosphotransferase | ITP + Sedoheptulose7-phosphate => IDP + Sedoheptulose 1,7-bisphosphate | cytosol | 2.7.1.11 | - | -
rxn00556: UTP:D-fructose-6-phosphate 1-phosphotransferase | UTP + D-fructose-6-phosphate => UDP + D-fructose-1,6-bisphosphate | cytosol | 2.7.1.11 | - | -
rxn01347: UTP:Sedoheptulose 7-phosphate 1-phosphotransferase | UTP + Sedoheptulose7-phosphate => UDP + Sedoheptulose 1,7-bisphosphate | cytosol | 2.7.1.11 | - | -
rxn09486: UDP-N-acetylglucosamine diphosphorylase | UTP + N-Acetyl-D-glucosamine1-phosphate <=> PPi + UDP-N-acetyl-D-galactosamine | cytosol | 2.7.7.23 | - | -
rxn09340: UDP-N-acetyl-D-galactosamine pyrophosphohydrolase (periplasm) | H2O + UDP-N-acetyl-D-galactosamine => UMP + N-Acetyl-D-galactosamine 1-phosphate | cytosol | 3.6.1.45 | - | -
rxn03902: UDPMurAc(oyl-L-Ala-D-gamma-Glu-L-Lys-D-Ala-D-Ala):undecaprenyl- | Undecaprenylphosphate + UDP-N-acetylmuramoyl-L-alanyl-D-glutamyl-L-lysyl-D-alanyl-D-alanine <=> UMP + N-acetylmuramoyl-L-alanyl-D-glutamyl-L-lysyl-D-alanyl-D-alanine-diphosphoundecaprenol | cytosol | 2.7.8.13 | - | -
rxn03405: UDP-N-acetylglucosamine-N-acetylmuramyl-(pentapeptide)pyrophosphoryl-undecaprenol N-acetylglucosamine transferase | UDP-N-acetylglucosamine + N-acetylmuramoyl-L-alanyl-D-glutamyl-L-lysyl-D-alanyl-D-alanine-diphosphoundecaprenol <=> UDP + Undecaprenyl-diphospho-N-acetylmuramoyl-(N-acetylglucosamine)-L-alanyl-D-glutamyl-L-lysyl-D-alanyl-D-alanine | cytosol | 2.4.1.227 | - | -
rxn03406: Undecaprenyl-diphospho-N-acetylmuramoyl-(N-acetylglucosamine)- | ATP + NH3 + Undecaprenyl-diphospho-N-acetylmuramoyl-(N-acetylglucosamine)-L-alanyl-D-glutamyl-L-lysyl-D-alanyl-D-alanine => ADP + Phosphate + H+ + Undecaprenyl-diphospho-N-acetylmuramoyl-(N-acetylglucosamine)-L-alanyl-D-glutaminyl-L-lysyl-D-alanyl-D-alanine | cytosol | 6.3.1.2 | - | -
rxn08035: N-acetyl-D-galactosamine 1-phosphatase (periplasm) | H2O + N-Acetyl-D-galactosamine 1-phosphate => Phosphate + H+ + N-Acetyl-D-chondrosamine | cytosol | 3.1.3.10 | - | -
rxn00554: CTP:D-fructose-6-phosphate 1-phosphotransferase | CTP + D-fructose-6-phosphate => CDP + D-fructose-1,6-bisphosphate | cytosol | 2.7.1.11 | - | -
rxn01346: CTP:Sedoheptulose 7-phosphate 1-phosphotransferase | CTP + Sedoheptulose7-phosphate => CDP + Sedoheptulose 1,7-bisphosphate | cytosol | 2.7.1.11 | - | -
rxn01892: CTP:N-acylneuraminate cytidylyltransferase | CTP + N-Acylneuraminate => PPi + CMP-N-acylneuraminate | cytosol | 2.7.7.43 | - | -
rxn08306: CDP-diacylglycerol synthetase (n-C12:0) | CTP + 1,2-didodecanoyl-sn-glycerol 3-phosphate <=> PPi + CDP-1,2-didodecanoylglycerol | cytosol | 2.7.7.41 | - | -
rxn09108: Phosphatidylglycerol synthase (n-C12:0) | Glycerol-3-phosphate + CDP-1,2-didodecanoylglycerol <=> CMP + Phosphatidylglycerophosphate didodecanoyl | cytosol | 2.7.8.5 | - | -
rxn09205: Phosphatidylserine syntase (n-C12:0) | L-Serine + CDP-1,2-didodecanoylglycerol => CMP + H+ + phosphatidylserine didodecanoyl | cytosol | 2.7.8.8 | - | -
rxn09197: Phosphatidylserine decarboxylase (n-C12:0) | 2 H+ + phosphatidylserine didodecanoyl <=> CO2 + phosphatidylethanolamine didodecanoyl | cytosol | 4.1.1.65 | - | -
rxn08307: CDP-diacylglycerol synthetase (n-C14:0) | CTP + 1,2-ditetradecanoyl-sn-glycerol 3-phosphate <=> PPi + CDP-1,2-ditetradecanoylglycerol | cytosol | 2.7.7.41 | - | -
rxn09109: Phosphatidylglycerol synthase (n-C14:0) | Glycerol-3-phosphate + CDP-1,2-ditetradecanoylglycerol <=> CMP + Phosphatidylglycerophosphate ditetradecanoyl | cytosol | 2.7.8.5 | - | -
rxn09206: Phosphatidylserine syntase (n-C14:0) | L-Serine + CDP-1,2-ditetradecanoylglycerol => CMP + H+ + phosphatidylserine ditetradecanoyl | cytosol | 2.7.8.8 | - | -
rxn09198: Phosphatidylserine decarboxylase (n-C14:0) | 2 H+ + phosphatidylserine ditetradecanoyl <=> CO2 + phosphatidylethanolamine ditetradecanoyl | cytosol | 4.1.1.65 | - | -
rxn08308: CDP-diacylglycerol synthetase (n-C14:1) | CTP + 1,2-ditetradec-7-enoyl-sn-glycerol 3-phosphate <=> PPi + CDP-1,2-ditetradec-7-enoylglycerol | cytosol | 2.7.7.41 | - | -
rxn09110: Phosphatidylglycerol synthase (n-C14:1) | Glycerol-3-phosphate + CDP-1,2-ditetradec-7-enoylglycerol <=> CMP + Phosphatidylglycerophosphate ditetradec-7-enoyl | cytosol | 2.7.8.5 | - | -
rxn09207: Phosphatidylserine syntase (n-C14:1) | L-Serine + CDP-1,2-ditetradec-7-enoylglycerol => CMP + H+ + phosphatidylserine ditetradec-7-enoyl | cytosol | 2.7.8.8 | - | -
rxn09199: Phosphatidylserine decarboxylase (n-C14:1) | 2 H+ + phosphatidylserine ditetradec-7-enoyl <=> CO2 + phosphatidylethanolamine ditetradec-7-enoyl | cytosol | 4.1.1.65 | - | -
rxn08309: CDP-diacylglycerol synthetase (n-C16:0) | CTP + 1,2-dihexadecanoyl-sn-glycerol 3-phosphate <=> PPi + CDP-1,2-dihexadecanoylglycerol | cytosol | 2.7.7.41 | - | -
rxn09111: Phosphatidylglycerol synthase (n-C16:0) | Glycerol-3-phosphate + CDP-1,2-dihexadecanoylglycerol => CMP + Phosphatidylglycerophosphate dihexadecanoyl | cytosol | 2.7.8.5 | - | -
rxn09208: Phosphatidylserine syntase (n-C16:0) | L-Serine + CDP-1,2-dihexadecanoylglycerol => CMP + H+ + phosphatidylserine dihexadecanoyl | cytosol | 2.7.8.8 | - | -
rxn09200: Phosphatidylserine decarboxylase (n-C16:0) | 2 H+ + phosphatidylserine dihexadecanoyl <=> CO2 + phosphatidylethanolamine dihexadecanoyl | cytosol | 4.1.1.65 | - | -
rxn08310: CDP-diacylglycerol synthetase (n-C16:1) | CTP + 1,2-dihexadec-9-enoyl-sn-glycerol 3-phosphate <=> PPi + CDP-1,2-dihexadec-9-enoylglycerol | cytosol | 2.7.7.41 | - | -
rxn09112: Phosphatidylglycerol synthase (n-C16:1) | Glycerol-3-phosphate + CDP-1,2-dihexadec-9-enoylglycerol <=> CMP + Phosphatidylglycerophosphate dihexadec-9-enoyl | cytosol | 2.7.8.5 | - | -
rxn09209: Phosphatidylserine syntase (n-C16:1) | L-Serine + CDP-1,2-dihexadec-9-enoylglycerol => CMP + H+ + phosphatidylserine dihexadec-9-enoyl | cytosol | 2.7.8.8 | - | -
rxn09201: Phosphatidylserine decarboxylase (n-C16:1) | 2 H+ + phosphatidylserine dihexadec-9-enoyl <=> CO2 + phosphatidylethanolamine dihexadec-9enoyl | cytosol | 4.1.1.65 | - | -
rxn08206: cyclopropane fatty acid synthase (Phosphatidylethanolamine, n-C16:0) | 2 S-Adenosyl-L-methionine + phosphatidylethanolamine dihexadec-9enoyl => 2 S-Adenosyl-homocysteine + 3 H+ + cyclopropane phosphatidylethanolamine dihexadec-9,10-cyclo-anoyl | cytosol | 2.1.1.79 | - | -
rxn08311: CDP-diacylglycerol synthetase (n-C18:0) | CTP + 1,2-dioctadecanoyl-sn-glycerol 3-phosphate <=> PPi + CDP-1,2-dioctadecanoylglycerol | cytosol | 2.7.7.41 | - | -
rxn09113: Phosphatidylglycerol synthase (n-C18:0) | Glycerol-3-phosphate + CDP-1,2-dioctadecanoylglycerol <=> CMP + Phosphatidylglycerophosphate dioctadecanoyl | cytosol | 2.7.8.5 | - | -
rxn09210: Phosphatidylserine syntase (n-C18:0) | L-Serine + CDP-1,2-dioctadecanoylglycerol => CMP + H+ + phosphatidylserine dioctadecanoyl | cytosol | 2.7.8.8 | - | -
rxn09202: Phosphatidylserine decarboxylase (n-C18:0) | 2 H+ + phosphatidylserine dioctadecanoyl <=> CO2 + phosphatidylethanolamine dioctadecanoyl | cytosol | 4.1.1.65 | - | -
rxn08312: CDP-diacylglycerol synthetase (n-C18:1) | CTP + 1,2-dioctadec-11-enoyl-sn-glycerol 3-phosphate <=> PPi + CDP-1,2-dioctadec-11-enoylglycerol | cytosol | 2.7.7.41 | - | -
rxn09114: Phosphatidylglycerol synthase (n-C18:1) | Glycerol-3-phosphate + CDP-1,2-dioctadec-11-enoylglycerol <=> CMP + Phosphatidylglycerophosphate dioctadec-11-enoyl | cytosol | 2.7.8.5 | - | -
rxn09211: Phosphatidylserine syntase (n-C18:1) | L-Serine + CDP-1,2-dioctadec-11-enoylglycerol => CMP + H+ + phosphatidylserine dioctadec-11-enoyl | cytosol | 2.7.8.8 | - | -
rxn09203: Phosphatidylserine decarboxylase (n-C18:1) | 2 H+ + phosphatidylserine dioctadec-11-enoyl <=> CO2 + phosphatidylethanolamine dioctadec-11-enoyl | cytosol | 4.1.1.65 | - | -
rxn08208: cyclopropane fatty acid synthase (Phosphatidylethanolamine, n-C18:0) | 2 S-Adenosyl-L-methionine + phosphatidylethanolamine dioctadec-11-enoyl => 2 S-Adenosyl-homocysteine + 3 H+ + cyclopropane phosphatidylethanolamine dioctadec-11,12-cyclo-anoyl | cytosol | 2.1.1.79 | - | -
rxn09237: ribonucleoside-triphosphate reductase (CTP) (flavodoxin) | CTP + flavodoxin (reduced) <=> H2O + dCTP + flavodoxin (oxidized) | cytosol | - | - | -
rxn08519: flavodoxin reductase (NADPH) | NADPH + H+ + flavodoxin (oxidized) <=> NADP + flavodoxin (reduced) | cytosol | 1.18.1.2 | - | -
rxn09235: ribonucleoside-triphosphate reductase (ATP) (flavodoxin) | ATP + flavodoxin (reduced) <=> H2O + dATP + flavodoxin (oxidized) | cytosol | - | - | -
rxn90003 | H+ + dATP + 3-Phosphoglycerate <=> dADP + 1,3-Bisphospho-D-glycerate | cytosol | 2.7.2.3 | - | -
rxn01103: 3-Phospho-D-glyceroyl phosphate phosphohydrolase | H2O + 1,3-Bisphospho-D-glycerate => Phosphate + 2 H+ + 3-Phosphoglycerate | cytosol | 3.6.1.7 | - | -
rxn90002 | H+ + 3-Phosphoglycerate + dGTP <=> 1,3-Bisphospho-D-glycerate + dGDP | cytosol | 2.7.2.3 | - | -
rxn09616: mevalonate kinase (ctp) | CTP + Mevalonic acid => CDP + 5-phosphomevalonate | cytosol | 2.7.1.36 | - | -
rxn10003: phosphopantothenate-cysteine ligase | CTP + L-Cysteine + 4-phosphopantothenate => Phosphate + H+ + CDP + (R)-4'-Phosphopantothenoyl-L-cysteine | cytosol | 6.3.2.5 | - | -
rxn10220: isoheptadecanoyl-phosphatidate cytidylyltransferase | CTP + 1,2-diisoheptadecanoyl-sn-glycerol 3-phosphate <=> PPi + CDP-1,2-diisoheptadecanoylglycerol | cytosol | 2.7.7.41 | - | -
rxn10226: isoheptadecanoyl-CDPdiacylglycerol-serine O-phosphatidyltransferase | L-Serine + CDP-1,2-diisoheptadecanoylglycerol => CMP + H+ + Diisoheptadecanoylphosphatidylserine | cytosol | 2.7.8.8 | - | -
rxn10259: isoheptadecanoyl-CDPdiacylglycerol:sn-glycerol-3-phosphate 3-phosphatidyltransferase | Glycerol-3-phosphate + CDP-1,2-diisoheptadecanoylglycerol => CMP + Diisoheptadecanoylphosphatidylglycerophosphate | cytosol | 2.7.8.5 | - | -
rxn10221: anteisoheptadecanoyl-phosphatidate cytidylyltransferase | CTP + 1,2-dianteisoheptadecanoyl-sn-glycerol 3-phosphate <=> PPi + CDP-1,2-dianteisoheptadecanoylglycerol | cytosol | 2.7.7.41 | - | -
rxn10227: anteisoheptadecanoyl-CDPdiacylglycerol-serine O-phosphatidyltransferase | L-Serine + CDP-1,2-dianteisoheptadecanoylglycerol => CMP + H+ + Dianteisoheptadecanoylphosphatidylserine | cytosol | 2.7.8.8 | - | -
rxn10260: anteisoheptadecanoyl-CDPdiacylglycerol:sn-glycerol-3-phosphate 3-phosphatidyltransferase | Glycerol-3-phosphate + CDP-1,2-dianteisoheptadecanoylglycerol => CMP + Dianteisoheptadecanoylphosphatidylglycerophosphate | cytosol | 2.7.8.5 | - | -
rxn10222: isotetradecanoyl-phosphatidate cytidylyltransferase | CTP + 1,2-diisotetradecanoyl-sn-glycerol 3-phosphate <=> PPi + CDP-1,2-diisotetradecanoylglycerol | cytosol | 2.7.7.41 | - | -
rxn10228: isotetradecanoyl-CDPdiacylglycerol-serine O-phosphatidyltransferase | L-Serine + CDP-1,2-diisotetradecanoylglycerol => CMP + H+ + Diisotetradecanoylphosphatidylserine | cytosol | 2.7.8.8 | - | -
rxn10261: isotetradecanoyl-CDPdiacylglycerol:sn-glycerol-3-phosphate 3-phosphatidyltransferase | Glycerol-3-phosphate + CDP-1,2-diisotetradecanoylglycerol => CMP + Diisotetradecanoylphosphatidylglycerophosphate | cytosol | 2.7.8.5 | - | -
rxn10223: isopentadecanoyl-phosphatidate cytidylyltransferase | CTP + 1,2-diisopentadecanoyl-sn-glycerol 3-phosphate <=> PPi + CDP-1,2-diisopentadecanoylglycerol | cytosol | 2.7.7.41 | - | -
rxn10229: isopentadecanoyl-CDPdiacylglycerol-serine O-phosphatidyltransferase | L-Serine + CDP-1,2-diisopentadecanoylglycerol => CMP + H+ + Diisopentadecanoylphosphatidylserine | cytosol | 2.7.8.8 | - | -
rxn10262: isopentadecanoyl-CDPdiacylglycerol:sn-glycerol-3-phosphate 3-phosphatidyltransferase | Glycerol-3-phosphate + CDP-1,2-diisopentadecanoylglycerol => CMP + Diisopentadecanoylphosphatidylglycerophosphate | cytosol | 2.7.8.5 | - | -
rxn10224: anteisopentadecanoyl-phosphatidate cytidylyltransferase | CTP + 1,2-dianteisopentadecanoyl-sn-glycerol 3-phosphate <=> PPi + CDP-1,2-dianteisopentadecanoylglycerol | cytosol | 2.7.7.41 | - | -
rxn10230: anteisopentadecanoyl-CDPdiacylglycerol-serine O-phosphatidyltransferase | L-Serine + CDP-1,2-dianteisopentadecanoylglycerol => CMP + H+ + Dianteisopentadecanoylphosphatidylserine | cytosol | 2.7.8.8 | - | -
rxn10263: anteisopentadecanoyl-CDPdiacylglycerol:sn-glycerol-3-phosphate 3-phosphatidyltransferase | Glycerol-3-phosphate + CDP-1,2-dianteisopentadecanoylglycerol => CMP + Dianteisopentadecanoylphosphatidylglycerophosphate | cytosol | 2.7.8.5 | - | -
rxn10225: isohexadecanoyl-phosphatidate cytidylyltransferase | CTP + 1,2-diisohexadecanoyl-sn-glycerol 3-phosphate <=> PPi + CDP-1,2-diisohexadecanoylglycerol | cytosol | 2.7.7.41 | - | -
rxn10231: isohexadecanoyl-CDPdiacylglycerol-serine O-phosphatidyltransferase | L-Serine + CDP-1,2-diisohexadecanoylglycerol => CMP + H+ + Diisohexadecanoylphosphatidylserine | cytosol | 2.7.8.8 | - | -
rxn10264: isohexadecanoyl-CDPdiacylglycerol:sn-glycerol-3-phosphate 3-phosphatidyltransferase | Glycerol-3-phosphate + CDP-1,2-diisohexadecanoylglycerol => CMP + Diisohexadecanoylphosphatidylglycerophosphate | cytosol | 2.7.8.5 | - | -
rxn03194: (S)-2-Aceto-2-hydroxybutanoate pyruvate-lyase (carboxylating) | 2-Oxobutyrate + 2-Hydroxyethyl-ThPP => TPP + 2-Aceto-2-hydroxybutanoate | cytosol | 2.2.1.6 | - | -
rxn04676: D-xylulose-5-phosphate:thiamin diphosphate | TPP + D-Xylulose5-phosphate <=> Glyceraldehyde3-phosphate + 2-(1,2-Dihydroxyethyl)-TPP | cytosol | 2.2.1.1, 2.2.1.3 | - | -
rxn04678: D-Sedoheptulose-7-phosphate:thiamin diphosphate | TPP + Sedoheptulose7-phosphate <=> ribose-5-phosphate + 2-(1,2-Dihydroxyethyl)-TPP | cytosol | 2.2.1.1 | - | -
rxn09632: thiamin diphosphatase, extracellular | 2 H2O + TPP => 2 Phosphate + 2 H+ + Thiamin | cytosol | 3.1.3.2 | - | -
rxn00547: ATP:D-fructose 6-phosphotransferase | ATP + D-Fructose => ADP + D-fructose-6-phosphate | cytosol | 2.7.1.1, 2.7.1.4 | - | -
rxn00551: Pyrophosphate:D-fructose-6-phosphate 1-phosphotransferase | PPi + D-fructose-6-phosphate => Phosphate + H+ + D-fructose-1,6-bisphosphate | cytosol | 2.7.1.90 | - | -
rxn00558: D-Glucose-6-phosphate ketol-isomerase | D-glucose-6-phosphate <=> D-fructose-6-phosphate | cytosol | 5.3.1.9 | - | -
rxn00559: D-Mannose-6-phosphate ketol-isomerase | D-mannose-6-phosphate <=> D-fructose-6-phosphate | cytosol | 5.3.1.8 | - | -
rxn00585: trans-1,2-dihydrobenzene-1,2-diol:NADP+ oxidoreductase | NADP + trans-1,2-Dihydrobenzene-1,2-diol => NADPH + H+ + Catechol | cytosol | 1.3.1.20 | - | -
rxn00608: 6-Phospho-beta-D-glucosyl-(1,4)-D-gluxose glucohydrolase | H2O + cellobiose 6-phoshate => D-Glucose + D-glucose-6-phosphate | cytosol | 3.2.1.86 | - | -
rxn08129: Amylomaltase (maltohexaose) | Maltose + Maltohexaose <=> D-Glucose + Maltoheptaose | cytosol | 2.4.1.25 | - | -
rxn09502: Glucokinase | ATP + D-Glucose => ADP + beta-D-Glucose 6-phosphate | cytosol | 2.7.1.2 | - | -
rxn09978: beta-glucosidase (methyl-alpha-D-glucoside) | H2O + alpha-Methyl-D-glucoside <=> D-Glucose + Methanol | cytosol | 3.2.1.21 | - | -
rxn09979: beta-glucosidase | H2O + beta-Methylglucoside <=> D-Glucose + Methanol | cytosol | 3.2.1.21 | - | -
rxn06196: Protein-L-glutamate-O4-methyl-ester acylhydrolase | H2O + Protein glutamate methyl ester <=> H+ + Methanol + Protein glutamate | cytosol | 3.1.1.61 | - | -
rxn06195: S-Adenosyl-L-methionine:protein-L-glutamate O-methyltransferase | S-Adenosyl-L-methionine + Protein glutamate => S-Adenosyl-homocysteine + Protein glutamate methyl ester | cytosol | 2.1.1.80 | - | -
rxn00622: Glycerophosphodiester glycerophosphohydrolase | H2O + Glycerophosphodiester => Alcohol + Glycerol-3-phosphate | cytosol | 3.1.4.46 | - | -
rxn12013: thiol-containing-reductant:hydroperoxide oxidoreductase | H2O + Alcohol + R-S-S-R => 2 RSH + ROOH | cytosol | 1.11.1.15 | - | -
rxn07199: thiol-containing-reductant:hydroperoxide oxidoreductase | 2 RSH + ROOH <=> H2O + ROH + R-S-S-R | cytosol | 1.11.1.15 | - | -
rxn05269: G3POA_BS | Glycerol-3-phosphate + 0.1 Palmitoyl-CoA + 0.03 strcoa + 0.03 Myristoyl-CoA + 0.07 fa11coa + 0.17 fa12coa + 0.01 fa1coa + 0.2 fa3coa + 0.34 fa4coa + 0.05 fa6coa <=> CoA + 0.01 1ag3p_BS | cytosol | 2.3.1.15 | - | -
rxn10410: glycerol-3-phosphate O-acyltransferase | Glycerol-3-phosphate + 0.1 Palmitoyl-CoA + 0.03 strcoa + 0.03 Myristoyl-CoA + 0.07 Iso-C17:0 CoA + 0.17 Anteiso-C17:0 CoA + 0.01 Iso-C14:0 CoA + 0.2 Iso-C15:0 CoA + 0.34 Anteiso-C15:0 CoA + 0.05 Iso-C16:0 CoA <=> CoA + 0.01 1ag3p_BS | cytosol | 2.3.1.15 | - | -
rxn08546: glycerol-3-phosphate acyltransferase (C12:0) | Glycerol-3-phosphate + Dodecanoyl-ACP => ACP + 1-dodecanoyl-sn-glycerol 3-phosphate | cytosol | 2.3.1.15 | - | -
rxn05457: tetradecanoyl-ACP:[acyl-carrier-protein] transferase | CoA + Myristoyl-ACP <=> Myristoyl-CoA + ACP | cytosol | 2.3.1.1 | - | -
rxn10203: myristoyl-glycerol-3-phosphate O-acyltransferase | Glycerol-3-phosphate + Myristoyl-CoA => CoA + 1-tetradecanoyl-sn-glycerol 3-phosphate | cytosol | 2.3.1.15 | - | -
rxn08084: 1-tetradecanoyl-sn-glycerol 3-phosphate O-acyltransferase (n-C14:0) | Myristoyl-ACP + 1-tetradecanoyl-sn-glycerol 3-phosphate => ACP + 1,2-ditetradecanoyl-sn-glycerol 3-phosphate | cytosol | 2.3.1.51 | - | -
rxn08085: 1-tetradec-7-enoyl-sn-glycerol 3-phosphate O-acyltransferase (n-C14:1) | Tetradecenoyl-ACP + 1-tetradec-7-enoyl-sn-glycerol 3-phosphate <=> ACP + 1,2-ditetradec-7-enoyl-sn-glycerol 3-phosphate | cytosol | 2.3.1.51 | - | -
rxn08089: 1-octadec-7-enoyl-sn-glycerol 3-phosphate O-acyltransferase (n-C18:1) | Octadecenoyl-ACP + 1-octadec-11-enoyl-sn-glycerol 3-phosphate <=> ACP + 1,2-dioctadec-11-enoyl-sn-glycerol 3-phosphate | cytosol | 2.3.1.51 | - | -
rxn08548: glycerol-3-phosphate acyltransferase (C14:1) | Glycerol-3-phosphate + Tetradecenoyl-ACP <=> ACP + 1-tetradec-7-enoyl-sn-glycerol 3-phosphate | cytosol | 2.3.1.15 | - | -
rxn08552: glycerol-3-phosphate acyltransferase (C18:1) | Glycerol-3-phosphate + Octadecenoyl-ACP <=> ACP + 1-octadec-11-enoyl-sn-glycerol 3-phosphate | cytosol | 2.3.1.15 | - | -
rxn08802: Lysophospholipase L1 (2-acylglycerophosphotidate, n-C18:1) (periplasm) | H2O + 1-octadec-11-enoyl-sn-glycerol 3-phosphate => H+ + Glycerol-3-phosphate + octadecenoate | cytosol | 3.1.1.5 | - | -
rxn08547: glycerol-3-phosphate acyltransferase (C14:0) | Glycerol-3-phosphate + Myristoyl-ACP => ACP + 1-tetradecanoyl-sn-glycerol 3-phosphate | cytosol | 2.3.1.15 | - | -
rxn08797: Lysophospholipase L1 (2-acylglycerophosphotidate, n-C14:0) (periplasm) | H2O + 1-tetradecanoyl-sn-glycerol 3-phosphate => H+ + Glycerol-3-phosphate + Myristic acid | cytosol | 3.1.1.5 | - | -
rxn08549: glycerol-3-phosphate acyltransferase (C16:0) | Glycerol-3-phosphate + Palmitoyl-ACP => ACP + 1-hexadecanoyl-sn-glycerol 3-phosphate | cytosol | 2.3.1.15 | - | -
rxn08086: 1-hexadecanoyl-sn-glycerol 3-phosphate O-acyltransferase (n-C16:0) | Palmitoyl-ACP + 1-hexadecanoyl-sn-glycerol 3-phosphate => ACP + 1,2-dihexadecanoyl-sn-glycerol 3-phosphate | cytosol | 2.3.1.51 | - | -